Organism: Enteroscipio rubneri. Proteins placed by automatic annotation (unreviewed entries).

Sub-pathway: L-histidine from 5-phospho-alpha-D-ribose 1-diphosphate
Step 1 of 9: ATP phosphoribosyltransferase (EC 2.4.2.17). Genes: hisZ (C2L71_08350, A0A2K2UAT6)
  1-(5-phospho-beta-D-ribosyl)-ATP + diphosphate = 5-phospho-alpha-D-ribose 1-diphosphate + ATP [RHEA:18473]
Step 2 of 9: phosphoribosyl-ATP diphosphatase (EC 3.6.1.31). Genes: C2L71_01950 (A0A2K2UEK9)
  1-(5-phospho-beta-D-ribosyl)-ATP + H2O = 1-(5-phospho-beta-D-ribosyl)-5'-AMP + diphosphate + H(+) [RHEA:22828]
Step 3 of 9: phosphoribosyl-AMP cyclohydrolase (EC 3.5.4.19); phosphoribosyl-ATP diphosphatase (EC 3.6.1.31). Genes: hisI (C2L71_08315, A0A2K2UAR5)
  1-(5-phospho-beta-D-ribosyl)-5'-AMP + H2O = 1-(5-phospho-beta-D-ribosyl)-5-[(5-phospho-beta-D-ribosylamino)methylideneamino]imidazole-4-carboxamide [RHEA:20049]
  1-(5-phospho-beta-D-ribosyl)-ATP + H2O = 1-(5-phospho-beta-D-ribosyl)-5'-AMP + diphosphate + H(+) [RHEA:22828]
Step 4 of 9: 1-(5-phosphoribosyl)-5-[(5-phosphoribosylamino)methylideneamino]imidazole-4-carboxamide isomerase (EC 5.3.1.16). Genes: hisA (C2L71_08325, A0A2K2UAU1)
  1-(5-phospho-beta-D-ribosyl)-5-[(5-phospho-beta-D-ribosylamino)methylideneamino]imidazole-4-carboxamide = 5-[(5-phospho-1-deoxy-D-ribulos-1-ylimino)methylamino]-1-(5-phospho-beta-D-ribosyl)imidazole-4-carboxamide [RHEA:15469]
Step 5 of 9: imidazole glycerol-phosphate synthase (EC 4.3.2.10). Genes: hisF (C2L71_08320, A0A2K2UAZ6)
  5-[(5-phospho-1-deoxy-D-ribulos-1-ylimino)methylamino]-1-(5-phospho-beta-D-ribosyl)imidazole-4-carboxamide + L-glutamine = D-erythro-1-(imidazol-4-yl)glycerol 3-phosphate + 5-amino-1-(5-phospho-beta-D-ribosyl)imidazole-4-carboxamide + L-glutamate + H(+) [RHEA:24793]
Step 5 of 9: imidazole glycerol-phosphate synthase (EC 4.3.2.10); glutaminase (EC 3.5.1.2). Genes: hisH (C2L71_08330, A0A2K2UAS0)
  5-[(5-phospho-1-deoxy-D-ribulos-1-ylimino)methylamino]-1-(5-phospho-beta-D-ribosyl)imidazole-4-carboxamide + L-glutamine = D-erythro-1-(imidazol-4-yl)glycerol 3-phosphate + 5-amino-1-(5-phospho-beta-D-ribosyl)imidazole-4-carboxamide + L-glutamate + H(+) [RHEA:24793]
  L-glutamine + H2O = L-glutamate + NH4(+) [RHEA:15889]
Step 6 of 9: imidazoleglycerol-phosphate dehydratase (EC 4.2.1.19). Genes: hisB (C2L71_08335, A0A2K2UAU8)
  D-erythro-1-(imidazol-4-yl)glycerol 3-phosphate = 3-(imidazol-4-yl)-2-oxopropyl phosphate + H2O [RHEA:11040]
Step 7 of 9: histidinol-phosphate transaminase (EC 2.6.1.9). Genes: hisC (C2L71_08340, A0A2K2UAR6)
  L-histidinol phosphate + 2-oxoglutarate = 3-(imidazol-4-yl)-2-oxopropyl phosphate + L-glutamate [RHEA:23744]
Step 8 of 9: histidinol-phosphatase (EC 3.1.3.15). Genes: C2L71_11120 (A0A2K2U910)
  L-histidinol phosphate + H2O = L-histidinol + phosphate [RHEA:14465]
Step 9 of 9: histidinol dehydrogenase (EC 1.1.1.23). Genes: hisD (C2L71_08345, A0A2K2UAW8)
  L-histidinol + 2 NAD(+) + H2O = L-histidine + 2 NADH + 3 H(+) [RHEA:20641]

Pathway: L-histidine biosynthesis (amino-acid biosynthesis) in Enteroscipio rubneri.
